Organism: Calidithermus terrae. Proteins placed by automatic annotation (unreviewed entries).

Sub-pathway: D-glyceraldehyde 3-phosphate and acetaldehyde from 2-deoxy-alpha-D-ribose 1-phosphate
Step 2 of 2: deoxyribose-phosphate aldolase (EC 4.1.2.4). Genes: deoC_1 (Mterra_00314, A0A399F3D9)
  2-deoxy-D-ribose 5-phosphate = D-glyceraldehyde 3-phosphate + acetaldehyde [RHEA:12821]

Pathway: 2-deoxy-D-ribose 1-phosphate degradation (carbohydrate degradation) in Calidithermus terrae.
